Organism: Ceratophyllum demersum
Source: MapMan bin assignment (PLAZA 5.0)

Genes assigned to this bin (3):
- CDE05G1938
- CDE01G0828
- CDE12G0519

MapMan bin: Photosynthesis > photophosphorylation > chlororespiration > NADH dehydrogenase-like (NDH) complex > assembly and maintenance > Cpn60 chaperonin heterodimer > subunit beta
Identifier: 1.1.8.1.6.2.2
Parent bin: Photosynthesis > photophosphorylation > chlororespiration > NADH dehydrogenase-like (NDH) complex > assembly and maintenance > Cpn60 chaperonin heterodimer
